# Carbon fixation pathways in prokaryotes - Haloarcula marismortui ATCC 33800
KEGG pathway hsin00720
Organism: Haloarcula marismortui ATCC 33800 (Prokaryotes > Archaea > Methanobacteriota > Haloarcula)
Derived from the reference map by orthology, which does not show that the pathway is active here.
Class: Metabolism > Energy metabolism

[Dicarboxylate-hydroxybutyrate cycle (module M00374, partly present)]
(1) Acetyl-CoA => Pyruvate. 2 Reduced ferredoxin + Acetyl-CoA + CO2 + 2 H+ <=> 2 Oxidized ferredoxin + Pyruvate + CoA (R01196, EC 1.2.7.1, 1.2.7.11). Catalysed by pyruvate ferredoxin oxidoreductase alpha subunit: KDQ40_04150; pyruvate ferredoxin oxidoreductase beta subunit: KDQ40_04145; 2-oxoglutarate/2-oxoacid ferredoxin oxidoreductase subunit alpha: KDQ40_06645; 2-oxoglutarate/2-oxoacid ferredoxin oxidoreductase subunit beta: KDQ40_06640.
(2) Pyruvate => Phosphoenolpyruvate. ATP + Pyruvate + H2O <=> AMP + Phosphoenolpyruvate + Orthophosphate (R00199, EC 2.7.9.2). Catalysed by pyruvate, water dikinase: ppsA (KDQ40_01810).
(3) Phosphoenolpyruvate => Oxaloacetate. Orthophosphate + Oxaloacetate <=> H2O + Phosphoenolpyruvate + CO2 (R00345, EC 4.1.1.31). Catalysed by phosphoenolpyruvate carboxylase: ppc (KDQ40_07170).
(4) Oxaloacetate => (S)-Malate. (S)-Malate + NAD+ <=> Oxaloacetate + NADH + H+ (R00342, EC 1.1.1.37). Catalysed by malate dehydrogenase: KDQ40_13695.
(5) (S)-Malate <=> Fumarate. (S)-Malate <=> Fumarate + H2O (R01082, EC 4.2.1.2). Catalysed by fumarate hydratase, class II: KDQ40_09570.
(6) Fumarate <=> Succinate. Quinone + Succinate <=> Hydroquinone + Fumarate (R02164, EC 1.3.5.1). Catalysed by succinate dehydrogenase flavoprotein subunit: KDQ40_09045, KDQ40_04915; succinate dehydrogenase iron-sulfur subunit: KDQ40_04935; succinate dehydrogenase cytochrome b subunit: sdhC (KDQ40_04945); succinate dehydrogenase membrane anchor subunit: KDQ40_04940.
(7) Succinate => Succinyl-CoA. ATP + Succinate + CoA <=> ADP + Orthophosphate + Succinyl-CoA (R00405, EC 6.2.1.5). Catalysed by succinyl-CoA synthetase alpha subunit: sucD (KDQ40_07650); succinyl-CoA synthetase beta subunit: sucC (KDQ40_07645).
(8) Succinyl-CoA => Succinate semialdehyde. Reaction R09280. No gene is listed for this step.
(9) Succinate semialdehyde => 4-Hydroxybutanoic acid. Reaction R09281. No gene is listed for this step.
(10) 4-Hydroxybutanoic acid => 4-Hydroxybutyryl-CoA. Reaction R09279. No gene is listed for this step.
(11) 4-Hydroxybutyryl-CoA => Crotonoyl-CoA. Reaction R10782. No gene is listed for this step.
(12) Crotonoyl-CoA => (S)-3-Hydroxybutanoyl-CoA. (S)-3-Hydroxybutanoyl-CoA <=> Crotonoyl-CoA + H2O (R03026, EC 4.2.1.17). Catalysed by enoyl-CoA hydratase / 3-hydroxyacyl-CoA dehydrogenase: KDQ40_00930, KDQ40_04985.
(13) (S)-3-Hydroxybutanoyl-CoA => Acetoacetyl-CoA. (S)-3-Hydroxybutanoyl-CoA + NAD+ <=> Acetoacetyl-CoA + NADH + H+ (R01975, EC 1.1.1.35). Catalysed by enoyl-CoA hydratase / 3-hydroxyacyl-CoA dehydrogenase: KDQ40_00930, KDQ40_04985.
(14) Acetoacetyl-CoA => Acetyl-CoA. 2 Acetyl-CoA <=> CoA + Acetoacetyl-CoA (R00238, EC 2.3.1.9). Catalysed by acetyl-CoA C-acetyltransferase: KDQ40_09945, KDQ40_16615, KDQ40_16880, KDQ40_05620, KDQ40_05765.

[Reductive citrate cycle (Arnon-Buchanan cycle) (module M00173, partly present)]
(1) Acetyl-CoA => Pyruvate. Reaction R01196 (KDQ40_04150, KDQ40_04145, KDQ40_06645, KDQ40_06640), as in step 1 of module M00374.
(2) Pyruvate => Phosphoenolpyruvate. Reaction R00199 (ppsA), as in step 2 of module M00374.
(3) Phosphoenolpyruvate => Oxaloacetate. Reaction R00345 (ppc), as in step 3 of module M00374.
(4) Oxaloacetate => (S)-Malate. Reaction R00342 (KDQ40_13695), as in step 4 of module M00374.
(5) (S)-Malate <=> Fumarate. Reaction R01082 (KDQ40_09570), as in step 5 of module M00374.
(6) Fumarate <=> Succinate. Reaction R02164 (KDQ40_09045, KDQ40_04915, KDQ40_04935, sdhC, KDQ40_04940), as in step 6 of module M00374.
(7) Succinate => Succinyl-CoA. Reaction R00405 (sucD, sucC), as in step 7 of module M00374.
(8) Succinyl-CoA => 2-Oxoglutarate. 2 Reduced ferredoxin + Succinyl-CoA + CO2 + 2 H+ <=> 2 Oxidized ferredoxin + 2-Oxoglutarate + CoA (R01197, EC 1.2.7.11, 1.2.7.3). Catalysed by 2-oxoglutarate/2-oxoacid ferredoxin oxidoreductase subunit alpha: KDQ40_06645; 2-oxoglutarate/2-oxoacid ferredoxin oxidoreductase subunit beta: KDQ40_06640.
(9) 2-Oxoglutarate => Isocitrate. Isocitrate + NADP+ <=> 2-Oxoglutarate + CO2 + NADPH + H+ (R00267, EC 1.1.1.42). Catalysed by isocitrate dehydrogenase: icd (KDQ40_10290).
(10) Isocitrate => cis-Aconitate. Reaction R01900. No gene is listed for this step.
(11) cis-Aconitate => Citrate. Reaction R01325. No gene is listed for this step.
(12) Citrate => (3S)-Citryl-CoA. Reaction R01322. No gene is listed for this step.
(13) (3S)-Citryl-CoA => Oxaloacetate + Acetyl-CoA. Reaction R00354. No gene is listed for this step.

[Further reactions]
* (S)-Methylmalonyl-CoA => (R)-Methylmalonyl-CoA. (R)-Methylmalonyl-CoA <=> (S)-Methylmalonyl-CoA (R02765, EC 5.1.99.1). Catalysed by methylmalonyl-CoA/ethylmalonyl-CoA epimerase: mce (KDQ40_07000), KDQ40_16915.
* (R)-Methylmalonyl-CoA <=> Succinyl-CoA (R00833, EC 5.4.99.2). Catalysed by methylmalonyl-CoA mutase, N-terminal domain: KDQ40_06995, KDQ40_04125; methylmalonyl-CoA mutase, C-terminal domain: KDQ40_05600.
* L-erythro-3-Methylmalyl-CoA => 2-Methylfumaryl-CoA. L-erythro-3-Methylmalyl-CoA <=> 2-Methylfumaryl-CoA + H2O (R05076, EC 4.2.1.148). Catalysed by 2-methylfumaryl-CoA hydratase: KDQ40_06770.
* Formate + Tetrahydrofolate => 10-Formyltetrahydrofolate. Tetrahydrofolate + Formate + ATP <=> ADP + Orthophosphate + 10-Formyltetrahydrofolate (R00943, EC 6.3.4.3). Catalysed by formate--tetrahydrofolate ligase: KDQ40_19445.
* 10-Formyltetrahydrofolate => 5,10-Methenyltetrahydrofolate. 5,10-Methenyltetrahydrofolate + H2O <=> 10-Formyltetrahydrofolate + H+ (R01655, EC 3.5.4.9). Catalysed by methylenetetrahydrofolate dehydrogenase (NADP+) / methenyltetrahydrofolate cyclohydrolase: KDQ40_19670, KDQ40_05335.
* 5,10-Methenyltetrahydrofolate => 5,10-Methylenetetrahydrofolate. 5,10-Methylenetetrahydrofolate + NADP+ <=> 5,10-Methenyltetrahydrofolate + NADPH (R01220, EC 1.5.1.5). Catalysed by methylenetetrahydrofolate dehydrogenase (NADP+) / methenyltetrahydrofolate cyclohydrolase: KDQ40_19670, KDQ40_05335.
* 5,10-Methylenetetrahydrofolate => 5-Methyltetrahydrofolate. 5-Methyltetrahydrofolate + NAD+ <=> 5,10-Methylenetetrahydrofolate + NADH + H+ (R07168, EC 1.5.1.54). Catalysed by methylenetetrahydrofolate reductase (NADH): KDQ40_19520.
* Acetate => Acetyl-CoA. ATP + Acetate + CoA <=> AMP + Diphosphate + Acetyl-CoA (R00235, EC 6.2.1.1). Catalysed by acetyl-CoA synthetase: KDQ40_06945, acs (KDQ40_11300), acs (KDQ40_11310), KDQ40_16785, KDQ40_16975, KDQ40_03830.
